Sterol Biosynthesis in Legionella londiniensis ATCC 49505
Subsystem of EMBL GEMs Legionella londiniensis ATCC 49505, a genome-scale metabolic model of Legionella londiniensis ATCC 49505. It holds 6 reactions and 2 genes.
The model file names no subsystems; reactions are grouped by the subsystem or pathway that their identifiers have in BiGG, VMH, KEGG or MetaCyc, so a group may be only a fragment of its pathway.

- ATP + R Mevalonate → ADP + H+ + R 5 Phosphomevalonate in the cytosol. Mevalonate kinase  atp (EC 2.7.1.36), encoded by WP_058528720.1.
- ATP + R 5 Phosphomevalonate → ADP + R 5 Diphosphomevalonate in the cytosol. Phosphomevalonate kinase (EC 2.7.4.2), no gene assigned.
- ATP + R 5 Diphosphomevalonate → ADP + CO2 + Isopentenyl diphosphate + Phosphate in the cytosol. Diphosphomevalonate decarboxylase (EC 4.1.1.33), encoded by WP_058528719.1.
- CTP + R Mevalonate → CDP + H+ + R 5 Phosphomevalonate in the cytosol. Mevalonate kinase  ctp (EC 2.7.1.36), encoded by WP_058528720.1.
- GTP + R Mevalonate → GDP + H+ + R 5 Phosphomevalonate in the cytosol. Mevalonate kinase  gtp (EC 2.7.1.36), encoded by WP_058528720.1.
- UTP + R Mevalonate → H+ + UDP + R 5 Phosphomevalonate in the cytosol. Mevalonate kinase  utp (EC 2.7.1.36), encoded by WP_058528720.1.

Genes: WP_058528719.1, WP_058528720.1